MapMan bin: Chromatin organisation > organelle machinery > plastid nucleoid-associated activities
Species: Petunia axillaris
Database: MapMan bin assignment (PLAZA 5.0)
Identifier: 12.6.2
Parent bin: Chromatin organisation > organelle machinery
Child terms with annotated genes: Chromatin organisation > organelle machinery > plastid nucleoid-associated activities > DNA-binding factor (PEND) (1); Chromatin organisation > organelle machinery > plastid nucleoid-associated activities > regulatory protein (TCP34) (1)

Chromatin organisation > organelle machinery > plastid nucleoid-associated activities > DNA-binding factor (PEND) (1):
Peaxi162Scf00321g00037

Chromatin organisation > organelle machinery > plastid nucleoid-associated activities > regulatory protein (TCP34) (1):
Peaxi162Scf00128g00138
